EMBL GEMs Clostridium saccharobutylicum DSM 13864: Cell Envelope Biosynthesis
Organism: Clostridium saccharobutylicum DSM 13864
107 reactions and 47 genes.
The model file names no subsystems; reactions are grouped by the subsystem or pathway that their identifiers have in BiGG, VMH, KEGG or MetaCyc, so a group may be only a fragment of its pathway.

1. 3-oxoacyl-[acyl-carrier-protein] reductase (n-C4:0) (3OAR40), EC 1.1.1.100
   Acetoacetyl-ACP + H+ + NADPH <=> (3R)-3-Hydroxyacyl-[acyl-carrier protein] + NADP+  (cytosol)
   Genes: fabG [WP_022744597_1] or ymfI [WP_022746908_1] or CLSA_RS16430 [WP_022747526_1]

2. 3-hydroxyacyl-[acyl-carrier-protein] dehydratase (n-C4:0) (3HAD40), EC 4.2.1.58
   (3R)-3-Hydroxyacyl-[acyl-carrier protein] => But-2-enoyl-[acyl-carrier protein] + H2O  (cytosol)
   Genes: fabZ [WP_022744600_1]

3. Enoyl-[acyl-carrier-protein] reductase (NADH) (n-C4:0) (EAR40x), EC 2.3.1.-
   But-2-enoyl-[acyl-carrier protein] + H+ + NADH => Butyryl-ACP (n-C4:0ACP) + NAD+  (cytosol)
   Genes: fabK [WP_022744595_1]

4. 3-oxoacyl-[acyl-carrier-protein] synthase (n-C6:0) (3OAS60), EC 2.3.1.86
   Butyryl-ACP (n-C4:0ACP) + H+ + Malonyl-[acyl-carrier protein] => 3-Oxohexanoyl-[acyl-carrier protein] + Acyl carrier protein + CO2  (cytosol)
   Genes: fabF [WP_022744598_1] or fabF [WP_022746681_1] or CLSA_RS16405 [WP_022747520_1]

5. 3-oxoacyl-[acyl-carrier-protein] reductase (n-C6:0) (3OAR60), EC 2.3.1.86
   3-Oxohexanoyl-[acyl-carrier protein] + H+ + NADPH <=> (R)-3-Hydroxyhexanoyl-[acyl-carrier protein] + NADP+  (cytosol)
   Genes: fabG [WP_022744597_1] or ymfI [WP_022746908_1] or CLSA_RS16430 [WP_022747526_1]

6. 3-hydroxyacyl-[acyl-carrier-protein] dehydratase (n-C6:0) (3HAD60), EC 4.2.1.59
   (R)-3-Hydroxyhexanoyl-[acyl-carrier protein] => H2O + Trans-Hex-2-enoyl-[acyl-carrier protein]  (cytosol)
   Genes: fabZ [WP_022744600_1]

7. Enoyl-[acyl-carrier-protein] reductase (NADH) (n-C6:0) (EAR60x), EC 2.3.1.-
   H+ + NADH + Trans-Hex-2-enoyl-[acyl-carrier protein] => Hexanoyl-ACP (n-C6:0ACP) + NAD+  (cytosol)
   Genes: fabK [WP_022744595_1]

8. 3-oxoacyl-[acyl-carrier-protein] synthase (n-C8:0) (3OAS80), EC 2.3.1.86
   H+ + Hexanoyl-ACP (n-C6:0ACP) + Malonyl-[acyl-carrier protein] => 3-Oxooctanoyl-[acyl-carrier protein] + Acyl carrier protein + CO2  (cytosol)
   Genes: fabF [WP_022744598_1] or fabF [WP_022746681_1] or CLSA_RS16405 [WP_022747520_1]

9. 3-oxoacyl-[acyl-carrier-protein] reductase (n-C8:0) (3OAR80), EC 2.3.1.86
   3-Oxooctanoyl-[acyl-carrier protein] + H+ + NADPH <=> (R)-3-Hydroxyoctanoyl-[acyl-carrier protein] + NADP+  (cytosol)
   Genes: fabG [WP_022744597_1] or ymfI [WP_022746908_1] or CLSA_RS16430 [WP_022747526_1]

10. 3-hydroxyacyl-[acyl-carrier-protein] dehydratase (n-C8:0) (3HAD80), EC 4.2.1.59
   (R)-3-Hydroxyoctanoyl-[acyl-carrier protein] => H2O + Trans-Oct-2-enoyl-[acyl-carrier protein]  (cytosol)
   Genes: fabZ [WP_022744600_1]

11. Enoyl-[acyl-carrier-protein] reductase (NADH) (n-C8:0) (EAR80x), EC 2.3.1.-
   H+ + NADH + Trans-Oct-2-enoyl-[acyl-carrier protein] => NAD+ + Octanoyl-ACP (n-C8:0ACP)  (cytosol)
   Genes: fabK [WP_022744595_1]

12. 3-oxoacyl-[acyl-carrier-protein] synthase (n-C10:0) (3OAS100), EC 2.3.1.86
   H+ + Malonyl-[acyl-carrier protein] + Octanoyl-ACP (n-C8:0ACP) => 3-Oxodecanoyl-[acyl-carrier protein] + Acyl carrier protein + CO2  (cytosol)
   Genes: fabF [WP_022744598_1] or fabF [WP_022746681_1] or CLSA_RS16405 [WP_022747520_1]

13. 3-oxoacyl-[acyl-carrier-protein] reductase (n-C10:0) (3OAR100), EC 2.3.1.86
   3-Oxodecanoyl-[acyl-carrier protein] + H+ + NADPH <=> (R)-3-Hydroxydecanoyl-[acyl-carrier protein] + NADP+  (cytosol)
   Genes: fabG [WP_022744597_1] or ymfI [WP_022746908_1] or CLSA_RS16430 [WP_022747526_1]

14. 3-hydroxyacyl-[acyl-carrier-protein] dehydratase (n-C10:0) (3HAD100), EC 4.2.1.59
   (R)-3-Hydroxydecanoyl-[acyl-carrier protein] => H2O + Trans-Dec-2-enoyl-[acyl-carrier protein]  (cytosol)
   Genes: fabZ [WP_022744600_1]

15. Enoyl-[acyl-carrier-protein] reductase (NADH) (n-C10:0) (EAR100x), EC 2.3.1.-
   H+ + NADH + Trans-Dec-2-enoyl-[acyl-carrier protein] => Decanoyl-ACP (n-C10:0ACP) + NAD+  (cytosol)
   Genes: fabK [WP_022744595_1]

16. 3-oxoacyl-[acyl-carrier-protein] synthase (n-C12:0) (3OAS120), EC 2.3.1.86
   Decanoyl-ACP (n-C10:0ACP) + H+ + Malonyl-[acyl-carrier protein] => 3-Oxododecanoyl-[acyl-carrier protein] + Acyl carrier protein + CO2  (cytosol)
   Genes: fabF [WP_022744598_1] or fabF [WP_022746681_1] or CLSA_RS16405 [WP_022747520_1]

17. 3-oxoacyl-[acyl-carrier-protein] reductase (n-C12:0) (3OAR120), EC 2.3.1.86
   3-Oxododecanoyl-[acyl-carrier protein] + H+ + NADPH <=> (R)-3-Hydroxydodecanoyl-[acyl-carrier protein] + NADP+  (cytosol)
   Genes: fabG [WP_022744597_1] or ymfI [WP_022746908_1] or CLSA_RS16430 [WP_022747526_1]

18. 3-hydroxyacyl-[acyl-carrier-protein] dehydratase (n-C12:0) (3HAD120), EC 4.2.1.59
   (R)-3-Hydroxydodecanoyl-[acyl-carrier protein] => H2O + Trans-Dodec-2-enoyl-[acyl-carrier protein]  (cytosol)
   Genes: fabZ [WP_022744600_1]

19. Enoyl-[acyl-carrier-protein] reductase (NADH) (n-C12:0) (EAR120x), EC 2.3.1.-
   H+ + NADH + Trans-Dodec-2-enoyl-[acyl-carrier protein] => Dodecanoyl-ACP (n-C12:0ACP) + NAD+  (cytosol)
   Genes: fabK [WP_022744595_1]

20. 3-oxoacyl-[acyl-carrier-protein] synthase (n-C14:0) (3OAS140), EC 2.3.1.86
   Dodecanoyl-ACP (n-C12:0ACP) + H+ + Malonyl-[acyl-carrier protein] => 3-Oxotetradecanoyl-[acyl-carrier protein] + Acyl carrier protein + CO2  (cytosol)
   Genes: fabF [WP_022744598_1] or fabF [WP_022746681_1] or CLSA_RS16405 [WP_022747520_1]

21. 3-oxoacyl-[acyl-carrier-protein] reductase (n-C14:0) (3OAR140), EC 2.3.1.86
   3-Oxotetradecanoyl-[acyl-carrier protein] + H+ + NADPH <=> (R)-3-Hydroxytetradecanoyl-[acyl-carrier protein] + NADP+  (cytosol)
   Genes: fabG [WP_022744597_1] or ymfI [WP_022746908_1] or CLSA_RS16430 [WP_022747526_1]

22. 3-hydroxyacyl-[acyl-carrier-protein] dehydratase (n-C14:0) (3HAD140), EC 4.2.1.59
   (R)-3-Hydroxytetradecanoyl-[acyl-carrier protein] => H2O + Trans-Tetradec-2-enoyl-[acyl-carrier protein]  (cytosol)
   Genes: fabZ [WP_022744600_1]

23. Enoyl-[acyl-carrier-protein] reductase (NADH) (n-C14:0) (EAR140x), EC 2.3.1.-
   H+ + NADH + Trans-Tetradec-2-enoyl-[acyl-carrier protein] => Myristoyl-ACP (n-C14:0ACP) + NAD+  (cytosol)
   Genes: fabK [WP_022744595_1]

24. 3-oxoacyl-[acyl-carrier-protein] synthase (n-C16:0) (3OAS160), EC 2.3.1.86
   H+ + Malonyl-[acyl-carrier protein] + Myristoyl-ACP (n-C14:0ACP) => 3-Oxohexadecanoyl-[acyl-carrier protein] + Acyl carrier protein + CO2  (cytosol)
   Genes: fabF [WP_022744598_1] or fabF [WP_022746681_1] or CLSA_RS16405 [WP_022747520_1]

25. 3-oxoacyl-[acyl-carrier-protein] reductase (n-C16:0) (3OAR160), EC 2.3.1.86
   3-Oxohexadecanoyl-[acyl-carrier protein] + H+ + NADPH <=> R-3-hydroxypalmitoyl-[acyl-carrier protein] + NADP+  (cytosol)
   Genes: fabG [WP_022744597_1] or ymfI [WP_022746908_1] or CLSA_RS16430 [WP_022747526_1]

26. 3-hydroxyacyl-[acyl-carrier-protein] dehydratase (n-C16:0) (3HAD160), EC 4.2.1.59
   R-3-hydroxypalmitoyl-[acyl-carrier protein] => H2O + Trans-Hexadec-2-enoyl-[acyl-carrier protein]  (cytosol)
   Genes: fabZ [WP_022744600_1]

27. Enoyl-[acyl-carrier-protein] reductase (NADH) (n-C16:0) (EAR160x), EC 1.3.1.9
   H+ + NADH + Trans-Hexadec-2-enoyl-[acyl-carrier protein] => NAD+ + Palmitoyl-ACP (n-C16:0ACP)  (cytosol)
   Genes: fabK [WP_022744595_1]

28. 3-oxoacyl-[acyl-carrier-protein] synthase (n-C18:0) (3OAS180), EC 2.3.1.41
   H+ + Malonyl-[acyl-carrier protein] + Palmitoyl-ACP (n-C16:0ACP) => 3-Oxooctadecanoyl-[acyl-carrier protein] + Acyl carrier protein + CO2  (cytosol)
   Genes: fabF [WP_022744598_1] or fabF [WP_022746681_1] or CLSA_RS16405 [WP_022747520_1]

29. 3-oxoacyl-[acyl-carrier-protein] reductase (n-C18:0) (3OAR180), EC 1.1.1.100
   3-Oxooctadecanoyl-[acyl-carrier protein] + H+ + NADPH <=> (R)-3-Hydroxyoctadecanoyl-[acyl-carrier protein] + NADP+  (cytosol)
   Genes: fabG [WP_022744597_1] or ymfI [WP_022746908_1] or CLSA_RS16430 [WP_022747526_1]

30. 3-hydroxyacyl-[acyl-carrier-protein] dehydratase (n-C18:0) (3HAD180), EC 4.2.1.61
   (R)-3-Hydroxyoctadecanoyl-[acyl-carrier protein] => H2O + Trans-octadec-2-enoyl-[acyl-carrier protein]  (cytosol)
   Genes: fabZ [WP_022744600_1]

31. Enoyl-[acyl-carrier-protein] reductase (NADH) (n-C18:0) (EAR180x), EC 1.3.1.9
   H+ + NADH + Trans-octadec-2-enoyl-[acyl-carrier protein] => NAD+ + Octadecanoyl-ACP (n-C18:0ACP)  (cytosol)
   Genes: fabK [WP_022744595_1]

32. Acyl-[acyl-carrier-protein] synthetase  (n-C14:1) (AACPS2), EC 6.2.1.20
   Acyl carrier protein + ATP + Tetradecenoate (n-C14:1) => AMP + Diphosphate + Cis-tetradec-7-enoyl-[acyl-carrier protein] (n-C14:1)  (cytosol)

33. 3-oxoacyl-[acyl-carrier-protein] synthase (n-C16:1) (3OAS161), EC 2.3.1.41
   H+ + Malonyl-[acyl-carrier protein] + Cis-tetradec-7-enoyl-[acyl-carrier protein] (n-C14:1) => 3-oxo-cis-palm-9-eoyl-[acyl-carrier protein] + Acyl carrier protein + CO2  (cytosol)
   Genes: fabF [WP_022744598_1] or fabF [WP_022746681_1] or CLSA_RS16405 [WP_022747520_1]

34. 3-oxoacyl-[acyl-carrier-protein] reductase (n-C16:1) (3OAR161), EC 1.1.1.100
   3-oxo-cis-palm-9-eoyl-[acyl-carrier protein] + H+ + NADPH => (R)-3-hydroxy-cis-palm-9-eoyl-[acyl-carrier protein] + NADP+  (cytosol)
   Genes: fabG [WP_022744597_1] or ymfI [WP_022746908_1] or CLSA_RS16430 [WP_022747526_1]

35. 3-hydroxyacyl-[acyl-carrier-protein] dehydratase (n-C16:1) (3HAD161), EC 4.2.1.61
   (R)-3-hydroxy-cis-palm-9-eoyl-[acyl-carrier protein] => H2O + Trans-3-cis-9-palmitoleoyl-[acyl-carrier protein]  (cytosol)
   Genes: fabZ [WP_022744600_1]

36. Enoyl-[acyl-carrier-protein] reductase (NADH) (n-C16:1) (EAR161x), EC 1.3.1.9
   H+ + NADH + Trans-3-cis-9-palmitoleoyl-[acyl-carrier protein] => Cis-hexadec-9-enoyl-[acyl-carrier protein] (n-C16:1) + NAD+  (cytosol)
   Genes: fabK [WP_022744595_1]

37. 3-oxoacyl-[acyl-carrier-protein] synthase (n-C18:1) (3OAS181), EC 2.3.1.179
   H+ + Cis-hexadec-9-enoyl-[acyl-carrier protein] (n-C16:1) + Malonyl-[acyl-carrier protein] => 3-oxo-cis-vacc-11-enoyl-[acyl-carrier protein] + Acyl carrier protein + CO2  (cytosol)
   Genes: fabF [WP_022744598_1] or fabF [WP_022746681_1] or CLSA_RS16405 [WP_022747520_1]

38. 3-oxoacyl-[acyl-carrier-protein] reductase (n-C18:1) (3OAR181), EC 1.1.1.100
   3-oxo-cis-vacc-11-enoyl-[acyl-carrier protein] + H+ + NADPH => (R)-3-hydroxy-cis-vacc-11-enoyl-[acyl-carrier protein] + NADP+  (cytosol)
   Genes: fabG [WP_022744597_1] or ymfI [WP_022746908_1] or CLSA_RS16430 [WP_022747526_1]

39. 3-hydroxyacyl-[acyl-carrier-protein] dehydratase (n-C18:1) (3HAD181), EC 4.2.1.61
   (R)-3-hydroxy-cis-vacc-11-enoyl-[acyl-carrier protein] => H2O + Trans-3-cis-11-vacceoyl-[acyl-carrier protein]  (cytosol)
   Genes: fabZ [WP_022744600_1]

40. Enoyl-[acyl-carrier-protein] reductase (NADH) (n-C18:1) (EAR181x), EC 1.3.1.9
   H+ + NADH + Trans-3-cis-11-vacceoyl-[acyl-carrier protein] => NAD+ + Cis-octadec-11-enoyl-[acyl-carrier protein] (n-C18:1)  (cytosol)
   Genes: fabK [WP_022744595_1]

41. Acyl-[acyl-carrier-protein] synthetase  (n-C18:1) (AACPS5)
   Acyl carrier protein + ATP + Octadecenoate (n-C18:1) => AMP + Cis-octadec-11-enoyl-[acyl-carrier protein] (n-C18:1) + Diphosphate  (cytosol)

42. Acyl-[acyl-carrier-protein] synthetase  (n-C12:0) (AACPS7), EC 6.2.1.
   Acyl carrier protein + ATP + Dodecanoate (n-C12:0) => AMP + Dodecanoyl-ACP (n-C12:0ACP) + Diphosphate  (cytosol)

43. Fatty-acyl-ACP hydrolase (FA120ACPHi), EC 3.1.2.21
   Dodecanoyl-ACP (n-C12:0ACP) + H2O => Acyl carrier protein + Dodecanoate (n-C12:0) + H+  (cytosol)
   Genes: CLSA_RS15660 [WP_022747373_1]

44. Fatty-acyl-ACP hydrolase (FA161ACPHi), EC 3.1.2.14
   H2O + Cis-hexadec-9-enoyl-[acyl-carrier protein] (n-C16:1) => Acyl carrier protein + H+ + Hexadecenoate (n-C16:1)  (cytosol)
   Genes: CLSA_RS15660 [WP_022747373_1]

45. Fatty-acyl-ACP hydrolase (FA141ACPHi), EC 3.1.2.14
   H2O + Cis-tetradec-7-enoyl-[acyl-carrier protein] (n-C14:1) => Acyl carrier protein + H+ + Tetradecenoate (n-C14:1)  (cytosol)
   Genes: CLSA_RS15660 [WP_022747373_1]

46. Fatty-acyl-ACP hydrolase (FA160ACPHi), EC 3.1.2.14
   H2O + Palmitoyl-ACP (n-C16:0ACP) => Acyl carrier protein + H+ + Hexadecanoate (n-C16:0)  (cytosol)
   Genes: CLSA_RS15660 [WP_022747373_1]

47. Fatty-acyl-ACP hydrolase (FA140ACPHi), EC 3.1.2.14
   H2O + Myristoyl-ACP (n-C14:0ACP) => Acyl carrier protein + H+ + Tetradecanoate (n-C14:0)  (cytosol)
   Genes: CLSA_RS15660 [WP_022747373_1]

48. Fatty-acyl-ACP hydrolase (FA100ACPHi), EC 3.1.2.21
   Decanoyl-ACP (n-C10:0ACP) + H2O => Acyl carrier protein + Decanoate (n-C10:0) + H+  (cytosol)
   Genes: CLSA_RS15660 [WP_022747373_1]

49. Trans-2-decenoyl-ACP isomerase (T2DECAI)
   Trans-Dec-2-enoyl-[acyl-carrier protein] <=> Cis-dec-3-enoyl-[acyl-carrier protein] (n-C10:1)  (cytosol)

50. 3-oxoacyl-[acyl-carrier-protein] synthase (n-C12:1) (3OAS121), EC 2.3.1.41
   Cis-dec-3-enoyl-[acyl-carrier protein] (n-C10:1) + H+ + Malonyl-[acyl-carrier protein] => 3-oxo-cis-dodec-5-enoyl-[acyl-carrier protein] + Acyl carrier protein + CO2  (cytosol)
   Genes: fabF [WP_022744598_1] or fabF [WP_022746681_1] or CLSA_RS16405 [WP_022747520_1]

51. 3-oxoacyl-[acyl-carrier-protein] reductase (n-C12:1) (3OAR121), EC 1.1.1.100
   3-oxo-cis-dodec-5-enoyl-[acyl-carrier protein] + H+ + NADPH => (R)-3-hydroxy-cis-dodec-5-enoyl-[acyl-carrier protein] + NADP+  (cytosol)
   Genes: fabG [WP_022744597_1] or ymfI [WP_022746908_1] or CLSA_RS16430 [WP_022747526_1]

52. 3-hydroxyacyl-[acyl-carrier-protein] dehydratase (n-C12:1) (3HAD121), EC 4.2.1.61
   (R)-3-hydroxy-cis-dodec-5-enoyl-[acyl-carrier protein] => H2O + Trans-3-cis-5-dodecenoyl-[acyl-carrier protein]  (cytosol)
   Genes: fabZ [WP_022744600_1]

53. Enoyl-[acyl-carrier-protein] reductase (NADH) (n-C12:1) (EAR121x), EC 1.3.1.9
   H+ + NADH + Trans-3-cis-5-dodecenoyl-[acyl-carrier protein] => Cis-dodec-5-enoyl-[acyl-carrier protein] (n-C12:1) + NAD+  (cytosol)
   Genes: fabK [WP_022744595_1]

54. 3-oxoacyl-[acyl-carrier-protein] synthase (n-C14:1) (3OAS141), EC 2.3.1.41
   Cis-dodec-5-enoyl-[acyl-carrier protein] (n-C12:1) + H+ + Malonyl-[acyl-carrier protein] => 3-oxo-cis-myristol-7-eoyl-[acyl-carrier protein] + Acyl carrier protein + CO2  (cytosol)
   Genes: fabF [WP_022744598_1] or fabF [WP_022746681_1] or CLSA_RS16405 [WP_022747520_1]

55. 3-oxoacyl-[acyl-carrier-protein] reductase (n-C14:1) (3OAR141), EC 1.1.1.100
   3-oxo-cis-myristol-7-eoyl-[acyl-carrier protein] + H+ + NADPH => (R)-3-hydroxy-cis-myristol-7-eoyl-[acyl-carrier protein] + NADP+  (cytosol)
   Genes: fabG [WP_022744597_1] or ymfI [WP_022746908_1] or CLSA_RS16430 [WP_022747526_1]

56. 3-hydroxyacyl-[acyl-carrier-protein] dehydratase (n-C14:1) (3HAD141), EC 4.2.1.61
   (R)-3-hydroxy-cis-myristol-7-eoyl-[acyl-carrier protein] => H2O + Trans-3-cis-7-myristoleoyl-[acyl-carrier protein]  (cytosol)
   Genes: fabZ [WP_022744600_1]

57. Enoyl-[acyl-carrier-protein] reductase (NADH) (n-C14:1) (EAR141x), EC 1.3.1.9
   H+ + NADH + Trans-3-cis-7-myristoleoyl-[acyl-carrier protein] => NAD+ + Cis-tetradec-7-enoyl-[acyl-carrier protein] (n-C14:1)  (cytosol)
   Genes: fabK [WP_022744595_1]

58. D-alanine-D-alanine ligase (reversible) (ALAALAr), EC 6.3.2.4
   2 D-Alanine + ATP <=> ADP + D-Alanyl-D-alanine + H+ + Phosphate  (cytosol)
   Genes: CLSA_RS19475 [WP_022749575_1]

59. UDP-N-acetylmuramoyl-L-alanyl-D-glutamyl-meso-2,6-diaminopimeloyl-D-alanyl-D-alanine synthetase (UGMDDS), EC 6.3.2.10
   D-Alanyl-D-alanine + ATP + UDP-N-acetylmuramoyl-L-alanyl-D-gamma-glutamyl-meso-2,6-diaminopimelate => ADP + H+ + Phosphate + UDP-N-acetylmuramoyl-L-alanyl-D-glutamyl-meso-2,6-diaminopimeloyl-D-alanyl-D-alanine  (cytosol)
   Genes: CLSA_RS13175 [WP_022746850_1]

60. Phospho-N-acetylmuramoyl-pentapeptide-transferase (meso-2,6-diaminopimelate) (PAPPT3), EC 2.7.8.13
   Undecaprenyl phosphate + UDP-N-acetylmuramoyl-L-alanyl-D-glutamyl-meso-2,6-diaminopimeloyl-D-alanyl-D-alanine => Undecaprenyl-diphospho-N-acetylmuramoyl-L-alanyl-D-glutamyl-meso-2,6-diaminopimeloyl-D-alanyl-D-alanine + UMP  (cytosol)
   Genes: mraY [WP_022746849_1]

61. UDP-N-acetylglucosamine-N-acetylmuramyl-(pentapeptide)pyrophosphoryl-undecaprenol N-acetylglucosamine transferase (UAGPT3), EC 2.4.1.227
   UDP-N-acetyl-D-glucosamine + Undecaprenyl-diphospho-N-acetylmuramoyl-L-alanyl-D-glutamyl-meso-2,6-diaminopimeloyl-D-alanyl-D-alanine => H+ + Undecaprenyl-diphospho-N-acetylmuramoyl-(N-acetylglucosamine)-L-ala-D-glu-meso-2,6-diaminopimeloyl-D-ala-D-ala + UDP  (cytosol)
   Genes: CLSA_RS02420 [WP_022743808_1] or CLSA_RS19195 [WP_022749365_1]

62. PBP substrate translocator (UAAGMDt)
   Undecaprenyl-diphospho-N-acetylmuramoyl-(N-acetylglucosamine)-L-ala-D-glu-meso-2,6-diaminopimeloyl-D-ala-D-ala [cytosol] <=> Undecaprenyl-diphospho-N-acetylmuramoyl-(N-acetylglucosamine)-L-ala-D-glu-meso-2,6-diaminopimeloyl-D-ala-D-ala [extracellular space]
   Genes: CLSA_RS13155 [WP_041716613_1]

63. Murein polymerizing transglycosylase 2 (three linked units) (MPTG2ex)
   Two linked disacharide pentapeptide murein units (uncrosslinked, middle of chain) + Undecaprenyl-diphospho-N-acetylmuramoyl-(N-acetylglucosamine)-L-ala-D-glu-meso-2,6-diaminopimeloyl-D-ala-D-ala => H+ + Three linked disacharide pentapeptide murein units (uncrosslinked, middle of chain) + Undecaprenyl diphosphate  (extracellular space)
   Genes: CLSA_RS05545 [WP_022744425_1]

64. Murein crosslinking transpeptidase 1A:(A2pm->D-ala) (periplasm) (MCTP2Aex)
   Three linked disacharide pentapeptide murein units (uncrosslinked, middle of chain) => 2 D-Alanine + Three disacharide linked murein units (pentapeptide crosslinked tetrapeptide (A2pm->D-ala) tetrapeptide corsslinked tetrapeptide (A2pm->D-ala)) (middle of chain)  (extracellular space)
   Genes: CLSA_RS03010 [WP_022743915_1] or CLSA_RS05545 [WP_022744425_1]

65. Murein D,D-carboxypeptidase (murein5px4px4p) (periplasm) (MDDCP2ex), EC 3.4.16.4
   H2O + Three disacharide linked murein units (pentapeptide crosslinked tetrapeptide (A2pm->D-ala) tetrapeptide corsslinked tetrapeptide (A2pm->D-ala)) (middle of chain) => D-Alanine + Three disacharide linked murein units (tetrapeptide crosslinked tetrapeptide (A2pm->D-ala) & tetrapeptide corsslinked tetrapeptide (A2pm->D-ala)) (middle of chain)  (extracellular space)
   Genes: CLSA_RS05885 [WP_022744492_1] or CLSA_RS12710 [WP_022746755_1]

66. Undecaprenyl-diphosphatase (periplasm) (UDCPDPex)
   H2O + Undecaprenyl diphosphate => H+ + Phosphate + Undecaprenyl phosphate  (extracellular space)
   Genes: CLSA_RS06055 [WP_022744527_1]

67. Murein polymerizing transglycosylase (MPTGex)
   2 Undecaprenyl-diphospho-N-acetylmuramoyl-(N-acetylglucosamine)-L-ala-D-glu-meso-2,6-diaminopimeloyl-D-ala-D-ala => 2 H+ + Two linked disacharide pentapeptide murein units (uncrosslinked, middle of chain) + 2 Undecaprenyl diphosphate  (extracellular space)
   Genes: CLSA_RS05545 [WP_022744425_1]

68. Murein crosslinking transpeptidase 1A:(A2pm->D-ala) (periplasm) (MCTP1Aex)
   Two linked disacharide pentapeptide murein units (uncrosslinked, middle of chain) => D-Alanine + Two disacharide linked murein units, pentapeptide crosslinked tetrapeptide (A2pm->D-ala) (middle of chain)  (extracellular space)
   Genes: CLSA_RS03010 [WP_022743915_1] or CLSA_RS05545 [WP_022744425_1]

69. Murein D,D-carboxypeptidase (murein5px4p) (periplasm) (MDDCP1ex), EC 3.4.16.4
   H2O + Two disacharide linked murein units, pentapeptide crosslinked tetrapeptide (A2pm->D-ala) (middle of chain) => D-Alanine + Two disacharide linked murein units, tetrapeptide corsslinked tetrapeptide (A2pm->D-ala) (middle of chain)  (extracellular space)
   Genes: CLSA_RS05885 [WP_022744492_1] or CLSA_RS12710 [WP_022746755_1]

70. Murein crosslinking transpeptidase 1B:(A2pm->A2pm) (periplasm) (MCTP1Bex)
   Two linked disacharide pentapeptide murein units (uncrosslinked, middle of chain) => D-Alanyl-D-alanine + Two disacharide linked murein units, pentapeptide corsslinked tripeptide (A2pm->A2pm) (middle of chain)  (extracellular space)
   Genes: CLSA_RS05545 [WP_022744425_1]

71. Murein D,D-carboxypeptidase (murein5p5p) (periplasm) (MDDCP3ex), EC 3.4.16.4
   H2O + Two linked disacharide pentapeptide murein units (uncrosslinked, middle of chain) => D-Alanine + Two linked disacharide pentapeptide and tetrapeptide murein units (uncrosslinked, middle of chain)  (extracellular space)
   Genes: CLSA_RS05885 [WP_022744492_1] or CLSA_RS12710 [WP_022746755_1]

72. Murein D,D-carboxypeptidase (murein5p4p) (periplasm) (MDDCP4ex), EC 3.4.16.4
   H2O + Two linked disacharide pentapeptide and tetrapeptide murein units (uncrosslinked, middle of chain) => D-Alanine + Two linked disacharide tetrapeptide murein units (uncrosslinked, middle of chain)  (extracellular space)
   Genes: CLSA_RS05885 [WP_022744492_1] or CLSA_RS12710 [WP_022746755_1]

73. Ethanolamine ammonia-lyase (ETHAAL), EC 4.3.1.7
   Ethanolamine => Acetaldehyde + Ammonium  (cytosol)
   Genes: eutC [WP_022748794_1] and CLSA_RS18395 [WP_022748797_1]

74. Fatty-acid-CoA thioesterase (dodecanoate) (FACOAE120), EC 3.1.2.2
   Dodecanoyl-CoA (n-C12:0CoA) + H2O => CoA + Dodecanoate (n-C12:0) + H+  (cytosol)

75. Fatty-acid-CoA thioesterase (tetradecenoate) (FACOAE141)
   H2O + Tetradecenoyl-CoA (n-C14:1CoA) => CoA + H+ + Tetradecenoate (n-C14:1)  (cytosol)

76. Fatty-acid-CoA thioesterase (octadecanoate) (FACOAE180), EC 3.1.2.2
   H2O + Stearoyl-CoA (n-C18:0CoA) => CoA + H+ + Octadecanoate (n-C18:0)  (cytosol)

77. Fatty-acid-CoA thioesterase (hexanoate) (FACOAE60)
   H2O + Hexanoyl-CoA (n-C6:0CoA) => CoA + H+ + Hexanoate (n-C6:0)  (cytosol)

78. Fatty-acid-CoA ligase (hexadecenoate transport via vectoral Co-A coupling) (FACOAL161t2pp)
   ATP [cytosol] + CoA [cytosol] + H+ [periplasm] + Hexadecenoate (n-C16:1) [periplasm] => AMP [cytosol] + H+ [cytosol] + Hexadecenoyl-CoA (n-C16:1CoA) [cytosol] + Diphosphate [cytosol]

79. Glucosamine-1-phosphate N-acetyltransferase (G1PACT), EC 2.3.1.157
   Acetyl-CoA + D-Glucosamine 1-phosphate => N-Acetyl-D-glucosamine 1-phosphate + CoA + H+  (cytosol)
   Genes: glmU [WP_022743478_1] or CLSA_RS19965 [WP_022749955_1]

80. UDP-N-acetylglucosamine diphosphorylase (UAGDP), EC 2.7.7.23
   N-Acetyl-D-glucosamine 1-phosphate + H+ + UTP => Diphosphate + UDP-N-acetyl-D-glucosamine  (cytosol)
   Genes: glmU [WP_022743478_1] or CLSA_RS19965 [WP_022749955_1]

81. UDP-N-acetylglucosamine 1-carboxyvinyltransferase (UAGCVT), EC 2.5.1.7
   Phosphoenolpyruvate + UDP-N-acetyl-D-glucosamine => Phosphate + UDP-N-acetyl-3-O-(1-carboxyvinyl)-D-glucosamine  (cytosol)
   Genes: murA [WP_022743829_1] or CLSA_RS21660 [WP_022750773_1]

82. UDP-N-acetylenolpyruvoylglucosamine reductase (UAPGR), EC 1.3.1.98
   H+ + NADPH + UDP-N-acetyl-3-O-(1-carboxyvinyl)-D-glucosamine => NADP+ + UDP-N-acetylmuramate  (cytosol)
   Genes: murB [WP_022750448_1]

83. UDP-N-acetylmuramoyl-L-alanine synthetase (UAMAS), EC 6.3.2.8
   L-Alanine + ATP + UDP-N-acetylmuramate => ADP + H+ + Phosphate + UDP-N-acetylmuramoyl-L-alanine  (cytosol)
   Genes: murC [WP_022743475_1]

84. UDP-N-acetylmuramoyl-L-alanyl-D-glutamate synthetase (UAMAGS), EC 6.3.2.9
   ATP + D-Glutamate + UDP-N-acetylmuramoyl-L-alanine => ADP + H+ + Phosphate + UDP-N-acetylmuramoyl-L-alanyl-D-glutamate  (cytosol)
   Genes: murD [WP_022743506_1]

85. UDP-N-acetylmuramoyl-L-alanyl-D-glutamyl-meso-2,6-diaminopimelate synthetase (UAAGDS), EC 6.3.2.13
   Meso-2,6-Diaminoheptanedioate + ATP + UDP-N-acetylmuramoyl-L-alanyl-D-glutamate => ADP + H+ + Phosphate + UDP-N-acetylmuramoyl-L-alanyl-D-gamma-glutamyl-meso-2,6-diaminopimelate  (cytosol)
   Genes: CLSA_RS13180 [WP_022746851_1] or CLSA_RS15095 [WP_022747256_1] or CLSA_RS05945 [WP_041716491_1]

86. Alpha-D-glucose cytidylyltransferase (G1PCTYT), EC 2.7.7.33
   CTP + D-Glucose 1-phosphate + H+ <=> Diphosphate + CDP-glucose  (cytosol)

87. CDP glucose 4 6 dehydratase (CDPGLC46DH), EC 4.2.1.45
   CDP-glucose => H2O + CDP-4-dehydro-6-deoxy-D-glucose  (cytosol)

88. CDP 4 dehydro 6 deoxyglucose reductase (CDP4D6DGLCRx)
   H+ + NADH + CDP-4-dehydro-6-deoxy-D-glucose => H2O + NAD+ + CDP-4-dehydro-3-6-dideoxy-D-glucose  (cytosol)

89. CDP abequose synthase (CDPABEQS)
   H+ + NADH + CDP-4-dehydro-3-6-dideoxy-D-glucose => NAD+ + CDP-abequose  (cytosol)

90. Abequosyl transferase (UDCPAT)
   CDP-abequose + Undecaprenyl diphosphate galactose-rhamnose-mannose => CDP + H+ + Undecaprenyl diphosphate galactose-rhamnose-mannose-abequose  (cytosol)

91. O-antigen Acetyl-Transferase (OACT)
   Acetyl-CoA + Undecaprenyl diphosphate galactose-rhamnose-mannose-abequose => CoA + Undecaprenyl diphosphate galactose-rhamnose-mannose-abequose-acetyl  (cytosol)

92. Glucose-1-phosphate thymidylyltransferase (G1PTT), EC 2.7.7.24
   DTTP + D-Glucose 1-phosphate + H+ => DTDPglucose + Diphosphate  (cytosol)
   Genes: rfbA [WP_022746963_1] or rfbA [WP_022750222_1]

93. DTDPglucose 4,6-dehydratase (TDPGDH), EC 4.2.1.46
   DTDPglucose => DTDP-4-dehydro-6-deoxy-D-glucose + H2O  (cytosol)
   Genes: CLSA_RS18965 [WP_022749212_1] or CLSA_RS19870 [WP_022749875_1] or rfbB [WP_022750212_1]

94. DTDP-4-dehydrorhamnose 3,5-epimerase (TDPDRE), EC 5.1.3.13
   DTDP-4-dehydro-6-deoxy-D-glucose => DTDP-4-dehydro-6-deoxy-L-mannose  (cytosol)
   Genes: rfbC [WP_022750218_1]

95. DTDP-4-dehydrorhamnose reductase (TDPDRR), EC 1.1.1.133
   DTDP-4-dehydro-6-deoxy-L-mannose + H+ + NADPH => DTDP-L-rhamnose + NADP+  (cytosol)
   Genes: rfbD [WP_022750216_1]

96. Rhamnosyl transferase (UDCPRT)
   DTDP-L-rhamnose + Undecaprenyl diphosphate galactose => DTDP + H+ + Undecaprenyl diphosphate galactose-rhamnose  (cytosol)

97. Mannosyl transferase (UDCPMT)
   GDP-D-mannose + Undecaprenyl diphosphate galactose-rhamnose => GDP + H+ + Undecaprenyl diphosphate galactose-rhamnose-mannose  (cytosol)

98. UTP-glucose-1-phosphate uridylyltransferase (irreversible) (GALUi), EC 2.7.7.9
   D-Glucose 1-phosphate + H+ + UTP => Diphosphate + UDPglucose  (cytosol)
   Genes: galU [WP_022749851_1] or galU [WP_022750200_1]

99. UDPglucose 6-dehydrogenase (UDPGD), EC 1.1.1.22
   H2O + 2 NAD+ + UDPglucose => 3 H+ + 2 NADH + UDP-D-glucuronate  (cytosol)
   Genes: CLSA_RS20035 [WP_022750010_1] or CLSA_RS20810 [WP_022750551_1]

100. Glutamine-fructose-6-phosphate transaminase (GF6PTA), EC 2.6.1.16
   D-Fructose 6-phosphate + L-Glutamine => D-Glucosamine 6-phosphate + L-Glutamate  (cytosol)
   Genes: glmS [WP_022743628_1] or CLSA_RS13100 [WP_022746835_1]

101. Phosphoglucosamine mutase (PGAMT), EC 5.4.2.10
   D-Glucosamine 1-phosphate <=> D-Glucosamine 6-phosphate  (cytosol)
   Genes: glmM [WP_022743605_1]

102. Glutamate racemase (GLUR), EC 5.1.1.3
   D-Glutamate <=> L-Glutamate  (cytosol)
   Genes: murI [WP_022743420_1]

103. Murein D,D-carboxypeptidase (murein5p3p) (periplasm) (MDDCP5ex), EC 3.4.16.4
   H2O + Two linked disacharide pentapeptide and tripeptide murein units (uncrosslinked, middle of chain) => D-Alanine + Two linked disacharide tetrapeptide and tripeptide murein units (uncrosslinked, middle of chain)  (extracellular space)
   Genes: CLSA_RS05885 [WP_022744492_1] or CLSA_RS12710 [WP_022746755_1]

104. Undecaprenyl-diphosphatase (UDCPDP)
   H2O + Undecaprenyl diphosphate => H+ + Phosphate + Undecaprenyl phosphate  (cytosol)
   Genes: CLSA_RS06055 [WP_022744527_1] or CLSA_RS13940 [WP_022747002_1]

105. Undecaprenol-phosphate galactosephosphotransferase (UDCPGT)
   2 H+ + Undecaprenyl phosphate + UDPgalactose => UMP + Undecaprenyl diphosphate galactose  (cytosol)

106. GDP-mannose phyrophosphatase (GDPMNP), EC 3.6.1.21
   GDP-D-mannose + H2O => GMP + 2 H+ + D-Mannose 1-phosphate  (cytosol)

107. Mannose-1-phosphate guanylyltransferase (GDP) (MAN1PT2), EC 2.7.7.22
   GDP + H+ + D-Mannose 1-phosphate => GDP-D-mannose + Phosphate  (cytosol)
   Genes: CLSA_RS01715 [WP_022743691_1] or CLSA_RS05535 [WP_022744423_1]